One subsystem of EMBL GEMs Celeribacter halophilus CGMCC 1 8891, a genome-scale metabolic model of Celeribacter halophilus CGMCC 1 8891: 6 reactions and 5 genes.
The model file names no subsystems; reactions are grouped by the subsystem or pathway that their identifiers have in BiGG, VMH, KEGG or MetaCyc, so a group may be only a fragment of its pathway.

1. 3  nucleotidase  3  AMP, EC 3.1.3.6
   H2O + 3'-AMP → Adenosine + Phosphate  (cytosol)
   Genes: LX82_RS15600 [WP_066602334_1]

2. 3  nucleotidase  3  UMP, EC 3.1.3.6
   H2O + 3'-UMP → Phosphate + Uridine  (cytosol)
   Genes: LX82_RS15600 [WP_066602334_1]

3. 3  nucleotidase  3  cMP, EC 3.1.3.6
   H2O + 3'-cmp → Cytidine + Phosphate  (cytosol)
   Genes: LX82_RS15600 [WP_066602334_1]

4. 3  nucleotidase  guanosine 3  phosphate, EC 3.1.3.6
   H2O + 3'-GMP → Guanosine + Phosphate  (cytosol)
   Genes: LX82_RS15600 [WP_066602334_1]

5. Phosphoribosylformylglycinamidine synthase, EC 6.3.5.3
   ATP + N2-Formyl-N1-(5-phospho-D-ribosyl)glycinamide + L-Glutamine + H2O → ADP + 2-(Formamido)-N1-(5-phospho-D-ribosyl)acetamidine + L-Glutamate + 2 H+ + Phosphate  (cytosol)
   Genes: purQ [WP_066604780_1] and purS [WP_066604784_1] and purL [WP_066605934_1]

6. Uricase, EC 1.7.3.3
   2 H2O + O2 + Urate → Allantoin + CO2 + Hydrogen peroxide  (cytosol)
   Genes: uraH [WP_066602654_1]

Genes: LX82_RS15600, purQ, purS, purL, uraH

Subsystem: Nucleotides and nucleic acids